One subsystem of 2763660.3 (emmamglass/ProbioticsAndWomensHealth), a genome-scale metabolic model of Feifania hominis: 17 reactions and 24 genes.
The model file names no subsystems; reactions are grouped by the subsystem or pathway that their identifiers have in BiGG, VMH, KEGG or MetaCyc, so a group may be only a fragment of its pathway.
Identifiers like kphy:AOZ06_12490 are KEGG genes, often of other species, which seem to stand in for this genome's matching genes.

- Maleate + NH3 ⇌ Maleamate + H2O in the cytosol. Maleamate Amidohydrolase (EC 3.5.1.107), encoded by kphy:AOZ06_12490.
- 2,5-Dihydroxypyridine + O2 → N-Formyl maleamic acid + H+ in the cytosol. 2,5-Dihydroxypyridine:Oxygen 5,6-Oxidoreductase (EC 1.13.11.9), encoded by mich:FJK98_12770 or haer:DU502_08045 or has:Halsa_0295.
- O2 + L-Aspartate → Iminoaspartate + H2O2 in the cytosol. L-Aspartate Oxidase (EC 1.4.3.16), encoded by mts:MTES_3060.
- H2O + NAD → AMP + 2 H+ + Nicotinamide ribonucleotide in the cytosol. NAD diphosphatase (EC 3.6.1.22, 3.6.1.9), encoded by gan:UMN179_00925.
- Nicotinamide ribonucleotide + H2O ⇌ N-Ribosylnicotinamide + Phosphate in the cytosol. Nicotinamide ribonucleotide phosphohydrolase (EC 3.1.3.5), encoded by ova:OBV_26790 or ibu:IB211_02953c or bpf:BpOF4_05935 or obj:EIO64_03180 or pdg:BCM40_03415 or bih:BIP78_1623.
- Phosphate + N-Ribosylnicotinamide ⇌ H+ + Nicotinamide + Ribose 1-phosphate in the cytosol. N-Ribosylnicotinamide:orthophosphate ribosyltransferase (EC 2.4.2.1), encoded by obj:EIO64_12160.
- Nicotinamide + H2O ⇌ NH3 + Niacin in the cytosol. Nicotinamidase (EC 3.5.1.19, 3.5.1.4), encoded by daf:Desaf_1978.
- Nicotinate ribonucleotide + PPi ⇌ PRPP + Niacin in the cytosol. Nicotinate Phosphoribosyltransferase (EC 2.4.2.11), encoded by cthd:CDO33_09120 or aaxa:NCTC10138_01451.
- Nicotinate D-ribonucleoside + Phosphate ⇌ H+ + Niacin + Ribose 1-phosphate in the cytosol. Nicotinate D-ribonucleoside:orthophosphate ribosyltransferase (EC 2.4.2.1), encoded by obj:EIO64_12160.
- ATP + Nicotinamide ribonucleotide ⇌ NAD + PPi in the cytosol. Atp:Nicotinamide-Nucleotide Adenylyltransferase, Nucleus (EC 2.7.7.1, 2.7.7.18), encoded by jaj:EKL02_00765 or eha:Ethha_0325 or mul:MUL_3692 or fpla:A4U99_12750.
- H2O + Nicotinamide ribonucleotide ⇌ NH3 + Nicotinate ribonucleotide in the cytosol. Nicotinamide-D-ribonucleotide amidohydrolase (EC 3.5.1.42), encoded by eha:Ethha_1642.
- H2O + Nicotinate ribonucleotide → Nicotinate D-ribonucleoside + Phosphate in the cytosol. Nicotinate D-ribonucleotide phosphohydrolase (EC 3.1.3.5), encoded by ova:OBV_26790 or ibu:IB211_02953c or bpf:BpOF4_05935 or obj:EIO64_03180 or pdg:BCM40_03415 or bih:BIP78_1623.
- ATP + Nicotinate ribonucleotide → Deamido-NAD + PPi in the cytosol. Atp:Nicotinamide-Nucleotide Adenylyltransferase, Nucleus (EC 2.7.7.1, 2.7.7.18), encoded by jaj:EKL02_00765 or eha:Ethha_0325 or mul:MUL_3692 or fpla:A4U99_12750.
- H2O + Deamido-NAD ⇌ AMP + 2 H+ + Nicotinate ribonucleotide in the cytosol. Deamino-NAD+ nucleotidohydrolase (EC 3.6.1.22, 3.6.1.9), encoded by gan:UMN179_00925.
- H2O + ATP + L-Glutamine + Deamido-NAD → NAD + PPi + AMP + L-Glutamate + 2 H+ in the cytosol. Nad(+) Synthase (Glutamine-Hydrolysing) (EC 6.3.5.1), encoded by ibu:IB211_02689.
- Methylitaconate ⇌ Dimethylmaleic acid in the cytosol. Methylitaconate delta2-delta3-isomerase (EC 5.3.3.6), encoded by sted:SPTER_39110.
- ATP + NAD ⇌ NADP + ADP + H+ in the cytosol. Rxnbwi-19.X (EC 2.7.1.23), encoded by ccel:CCDG5_1058.

Genes: cthd:CDO33_09120, aaxa:NCTC10138_01451, ova:OBV_26790, ibu:IB211_02953c, bpf:BpOF4_05935, obj:EIO64_03180, pdg:BCM40_03415, bih:BIP78_1623, kphy:AOZ06_12490, jaj:EKL02_00765, eha:Ethha_0325, mul:MUL_3692, fpla:A4U99_12750, mich:FJK98_12770, haer:DU502_08045, has:Halsa_0295, mts:MTES_3060, daf:Desaf_1978, gan:UMN179_00925, obj:EIO64_12160, eha:Ethha_1642, sted:SPTER_39110, ibu:IB211_02689, ccel:CCDG5_1058

Subsystem: Nicotinate and nicotinamide metabolism